Organism: Magnolia biondii
Source: MapMan bin assignment (PLAZA 5.0)

Genes assigned to this bin (1):
- MBI08_g32523_MAGBIO

MapMan bin: Protein modification > lipidation > glycophosphatidylinositol (GPI) anchor addition > GPI pre-assembly > N-acetylglucosaminyl-phosphatidylinositol de-N-acetylase (PIG-L)
Identifier: 18.3.4.1.2
Parent bin: Protein modification > lipidation > glycophosphatidylinositol (GPI) anchor addition > GPI pre-assembly
